Asparagine biosynthesis in Natronomonas pharaonis DSM 2160

Genome GCF_000026045.1 (Euryarchaeota); 1 of 2 orthologous groups present.

- AsnB, Asparagine synthetase B (glutamine-hydrolyzing) (COG0367; EC 6.3.5.4): NP_RS07365 (WP_011323204.1, 362 aa)
  L-aspartate + L-glutamine + ATP + H2O = L-asparagine + L-glutamate + AMP + diphosphate + H(+)
Not found in this genome: AsnA (COG2502)
